Target: Arpc4
Organism: Mus musculus (translated from human by orthology)
Evidence: text mining, prediction, high-throughput screens or automatic expansion of pathway diagrams; not curated as such by hand
Identifier: P59999
Protein name: Actin-related protein 2/3 complex subunit 4

Text-mined or predicted regulation:
Transcription factors without a cited paper, each regulates transcription of Arpc4: Egr1, Elk4, Zbtb7a [ENCODE-proximal]; Elk1, Srf, Zfx [ReMap, DoRothEA confidence D]; Znf263 [PAZAR, DoRothEA confidence D]